Pathway: Fatty acid biosynthesis - Microtus oregoni (creeping vole)
KEGG pathway morg00061
Organism: Microtus oregoni (creeping vole) (Eukaryotes > Animals > Mammals > Rodents)
Derived from the reference map by orthology, which does not show that the pathway is active here.
Class: Metabolism > Lipid metabolism

Fatty acid biosynthesis, elongation (module M00083, complete in this genome)
1. Acetyl-[acyl-carrier protein] + Malonyl-[acyl-carrier protein] => Acetoacetyl-[acp]. Acetyl-[acyl-carrier protein] + Malonyl-[acyl-carrier protein] <=> Acetoacetyl-[acp] + CO2 + Acyl-carrier protein (R04355, EC 2.3.1.179, 2.3.1.85). Catalysed by fatty acid synthase, animal type: 121444071, 121444583; 3-oxoacyl-[acyl-carrier-protein] synthase II: Oxsm (121454880).
2. Acetoacetyl-[acp] <=> (3R)-3-Hydroxybutanoyl-[acyl-carrier protein]. (3R)-3-Hydroxybutanoyl-[acyl-carrier protein] + NADP+ <=> Acetoacetyl-[acp] + NADPH + H+ (R04533, EC 2.3.1.85, 1.1.1.-). Catalysed by fatty acid synthase, animal type: 121444071, 121444583; carbonyl reductase 4 / 3-oxoacyl-[acyl-carrier protein] reductase beta subunit: Cbr4 (121462510).
3. (3R)-3-Hydroxybutanoyl-[acyl-carrier protein] <=> But-2-enoyl-[acyl-carrier protein]. (3R)-3-Hydroxybutanoyl-[acyl-carrier protein] <=> But-2-enoyl-[acyl-carrier protein] + H2O (R04428, EC 2.3.1.85, 4.2.1.-). Catalysed by fatty acid synthase, animal type: 121444071, 121444583; 3-hydroxyacyl-thioester dehydratase, animal type: Htd2 (121455129).
4. But-2-enoyl-[acyl-carrier protein] <=> Butyryl-[acp]. Butyryl-[acp] + NADP+ <=> But-2-enoyl-[acyl-carrier protein] + NADPH + H+ (R04430, EC 2.3.1.85, 1.3.1.-). Catalysed by fatty acid synthase, animal type: 121444071, 121444583; mitochondrial enoyl-[acyl-carrier protein] reductase / trans-2-enoyl-CoA reductase: Mecr (121448730).
5. Butyryl-[acp] + Malonyl-[acyl-carrier protein] => 3-Oxohexanoyl-[acp]. Butyryl-[acp] + Malonyl-[acyl-carrier protein] <=> 3-Oxohexanoyl-[acp] + CO2 + Acyl-carrier protein (R04952, EC 2.3.1.179, 2.3.1.85). Catalysed by fatty acid synthase, animal type: 121444071, 121444583; 3-oxoacyl-[acyl-carrier-protein] synthase II: Oxsm.
6. 3-Oxohexanoyl-[acp] <=> (3R)-3-Hydroxyhexanoyl-[acyl-carrier protein]. (3R)-3-Hydroxyhexanoyl-[acyl-carrier protein] + NADP+ <=> 3-Oxohexanoyl-[acp] + NADPH + H+ (R04953, EC 2.3.1.85, 1.1.1.-). Catalysed by fatty acid synthase, animal type: 121444071, 121444583; carbonyl reductase 4 / 3-oxoacyl-[acyl-carrier protein] reductase beta subunit: Cbr4.
7. (3R)-3-Hydroxyhexanoyl-[acyl-carrier protein] <=> trans-Hex-2-enoyl-[acp]. (3R)-3-Hydroxyhexanoyl-[acyl-carrier protein] <=> trans-Hex-2-enoyl-[acp] + H2O (R04954, EC 2.3.1.85, 4.2.1.-). Catalysed by fatty acid synthase, animal type: 121444071, 121444583; 3-hydroxyacyl-thioester dehydratase, animal type: Htd2.
8. trans-Hex-2-enoyl-[acp] <=> Hexanoyl-[acp]. Hexanoyl-[acp] + NADP+ <=> trans-Hex-2-enoyl-[acp] + NADPH + H+ (R04956, EC 2.3.1.85, 1.3.1.-). Catalysed by fatty acid synthase, animal type: 121444071, 121444583; mitochondrial enoyl-[acyl-carrier protein] reductase / trans-2-enoyl-CoA reductase: Mecr.
9. Hexanoyl-[acp] + Malonyl-[acyl-carrier protein] => 3-Oxooctanoyl-[acp]. Hexanoyl-[acp] + Malonyl-[acyl-carrier protein] <=> 3-Oxooctanoyl-[acp] + CO2 + Acyl-carrier protein (R04957, EC 2.3.1.179, 2.3.1.85). Catalysed by fatty acid synthase, animal type: 121444071, 121444583; 3-oxoacyl-[acyl-carrier-protein] synthase II: Oxsm.
10. 3-Oxooctanoyl-[acp] <=> (3R)-3-Hydroxyoctanoyl-[acyl-carrier protein]. (3R)-3-Hydroxyoctanoyl-[acyl-carrier protein] + NADP+ <=> 3-Oxooctanoyl-[acp] + NADPH + H+ (R04536, EC 2.3.1.85, 1.1.1.-). Catalysed by fatty acid synthase, animal type: 121444071, 121444583; carbonyl reductase 4 / 3-oxoacyl-[acyl-carrier protein] reductase beta subunit: Cbr4.
11. (3R)-3-Hydroxyoctanoyl-[acyl-carrier protein] <=> trans-Oct-2-enoyl-[acp]. (3R)-3-Hydroxyoctanoyl-[acyl-carrier protein] <=> trans-Oct-2-enoyl-[acp] + H2O (R04537, EC 2.3.1.85, 4.2.1.-). Catalysed by fatty acid synthase, animal type: 121444071, 121444583; 3-hydroxyacyl-thioester dehydratase, animal type: Htd2.
12. trans-Oct-2-enoyl-[acp] <=> Octanoyl-[acp]. Octanoyl-[acp] + NADP+ <=> trans-Oct-2-enoyl-[acp] + NADPH + H+ (R04959, EC 2.3.1.85, 1.3.1.-). Catalysed by fatty acid synthase, animal type: 121444071, 121444583; mitochondrial enoyl-[acyl-carrier protein] reductase / trans-2-enoyl-CoA reductase: Mecr.
13. Octanoyl-[acp] + Malonyl-[acyl-carrier protein] => 3-Oxodecanoyl-[acp]. Octanoyl-[acp] + Malonyl-[acyl-carrier protein] <=> 3-Oxodecanoyl-[acp] + CO2 + Acyl-carrier protein (R04960, EC 2.3.1.179, 2.3.1.85). Catalysed by fatty acid synthase, animal type: 121444071, 121444583; 3-oxoacyl-[acyl-carrier-protein] synthase II: Oxsm.
14. 3-Oxodecanoyl-[acp] <=> (3R)-3-Hydroxydecanoyl-[acyl-carrier protein]. (3R)-3-Hydroxydecanoyl-[acyl-carrier protein] + NADP+ <=> 3-Oxodecanoyl-[acp] + NADPH (R04534, EC 2.3.1.85, 1.1.1.-). Catalysed by fatty acid synthase, animal type: 121444071, 121444583; carbonyl reductase 4 / 3-oxoacyl-[acyl-carrier protein] reductase beta subunit: Cbr4.
15. (3R)-3-Hydroxydecanoyl-[acyl-carrier protein] <=> trans-Dec-2-enoyl-[acp]. (3R)-3-Hydroxydecanoyl-[acyl-carrier protein] <=> trans-Dec-2-enoyl-[acp] + H2O (R04535, EC 2.3.1.85, 4.2.1.-). Catalysed by fatty acid synthase, animal type: 121444071, 121444583; 3-hydroxyacyl-thioester dehydratase, animal type: Htd2.
16. trans-Dec-2-enoyl-[acp] <=> Decanoyl-[acp]. Decanoyl-[acp] + NADP+ <=> trans-Dec-2-enoyl-[acp] + NADPH + H+ (R04962, EC 2.3.1.85, 1.3.1.-). Catalysed by fatty acid synthase, animal type: 121444071, 121444583; mitochondrial enoyl-[acyl-carrier protein] reductase / trans-2-enoyl-CoA reductase: Mecr.
17. Decanoyl-[acp] + Malonyl-[acyl-carrier protein] => 3-Oxododecanoyl-[acp]. Decanoyl-[acp] + Malonyl-[acyl-carrier protein] <=> 3-Oxododecanoyl-[acp] + CO2 + Acyl-carrier protein (R04963, EC 2.3.1.179, 2.3.1.85). Catalysed by fatty acid synthase, animal type: 121444071, 121444583; 3-oxoacyl-[acyl-carrier-protein] synthase II: Oxsm.
18. 3-Oxododecanoyl-[acp] <=> (3R)-3-Hydroxydodecanoyl-[acyl-carrier protein]. (3R)-3-Hydroxydodecanoyl-[acyl-carrier protein] + NADP+ <=> 3-Oxododecanoyl-[acp] + NADPH + H+ (R04964, EC 2.3.1.85, 1.1.1.-). Catalysed by fatty acid synthase, animal type: 121444071, 121444583; carbonyl reductase 4 / 3-oxoacyl-[acyl-carrier protein] reductase beta subunit: Cbr4.
19. (3R)-3-Hydroxydodecanoyl-[acyl-carrier protein] <=> trans-Dodec-2-enoyl-[acp]. (3R)-3-Hydroxydodecanoyl-[acyl-carrier protein] <=> trans-Dodec-2-enoyl-[acp] + H2O (R04965, EC 2.3.1.85, 4.2.1.-). Catalysed by fatty acid synthase, animal type: 121444071, 121444583; 3-hydroxyacyl-thioester dehydratase, animal type: Htd2.
20. trans-Dodec-2-enoyl-[acp] <=> Dodecanoyl-[acyl-carrier protein]. Dodecanoyl-[acyl-carrier protein] + NADP+ <=> trans-Dodec-2-enoyl-[acp] + NADPH + H+ (R04725, EC 2.3.1.85, 1.3.1.-). Catalysed by fatty acid synthase, animal type: 121444071, 121444583; mitochondrial enoyl-[acyl-carrier protein] reductase / trans-2-enoyl-CoA reductase: Mecr.
21. Dodecanoyl-[acyl-carrier protein] + Malonyl-[acyl-carrier protein] => 3-Oxotetradecanoyl-[acp]. Dodecanoyl-[acyl-carrier protein] + Malonyl-[acyl-carrier protein] <=> 3-Oxotetradecanoyl-[acp] + CO2 + Acyl-carrier protein (R04726, EC 2.3.1.179, 2.3.1.85). Catalysed by fatty acid synthase, animal type: 121444071, 121444583; 3-oxoacyl-[acyl-carrier-protein] synthase II: Oxsm.
22. 3-Oxotetradecanoyl-[acp] <=> (3R)-3-Hydroxytetradecanoyl-[acyl-carrier protein]. (3R)-3-Hydroxytetradecanoyl-[acyl-carrier protein] + NADP+ <=> 3-Oxotetradecanoyl-[acp] + NADPH + H+ (R04566, EC 2.3.1.85, 1.1.1.-). Catalysed by fatty acid synthase, animal type: 121444071, 121444583; carbonyl reductase 4 / 3-oxoacyl-[acyl-carrier protein] reductase beta subunit: Cbr4.
23. (3R)-3-Hydroxytetradecanoyl-[acyl-carrier protein] <=> trans-Tetradec-2-enoyl-[acp]. (3R)-3-Hydroxytetradecanoyl-[acyl-carrier protein] <=> trans-Tetradec-2-enoyl-[acp] + H2O (R04568, EC 2.3.1.85, 4.2.1.-). Catalysed by fatty acid synthase, animal type: 121444071, 121444583; 3-hydroxyacyl-thioester dehydratase, animal type: Htd2.
24. trans-Tetradec-2-enoyl-[acp] <=> Tetradecanoyl-[acp]. Tetradecanoyl-[acp] + NADP+ <=> trans-Tetradec-2-enoyl-[acp] + NADPH + H+ (R04967, EC 2.3.1.85, 1.3.1.-). Catalysed by fatty acid synthase, animal type: 121444071, 121444583; mitochondrial enoyl-[acyl-carrier protein] reductase / trans-2-enoyl-CoA reductase: Mecr.
25. Tetradecanoyl-[acp] + Malonyl-[acyl-carrier protein] => 3-Oxohexadecanoyl-[acp]. Tetradecanoyl-[acp] + Malonyl-[acyl-carrier protein] <=> 3-Oxohexadecanoyl-[acp] + CO2 + Acyl-carrier protein (R04968, EC 2.3.1.179, 2.3.1.85). Catalysed by fatty acid synthase, animal type: 121444071, 121444583; 3-oxoacyl-[acyl-carrier-protein] synthase II: Oxsm.
26. 3-Oxohexadecanoyl-[acp] <=> (3R)-3-Hydroxypalmitoyl-[acyl-carrier protein]. (3R)-3-Hydroxypalmitoyl-[acyl-carrier protein] + NADP+ <=> 3-Oxohexadecanoyl-[acp] + NADPH + H+ (R04543, EC 2.3.1.85, 1.1.1.-). Catalysed by fatty acid synthase, animal type: 121444071, 121444583; carbonyl reductase 4 / 3-oxoacyl-[acyl-carrier protein] reductase beta subunit: Cbr4.
27. (3R)-3-Hydroxypalmitoyl-[acyl-carrier protein] <=> trans-Hexadec-2-enoyl-[acp]. (3R)-3-Hydroxypalmitoyl-[acyl-carrier protein] <=> trans-Hexadec-2-enoyl-[acp] + H2O (R04544, EC 2.3.1.85, 4.2.1.-). Catalysed by fatty acid synthase, animal type: 121444071, 121444583; 3-hydroxyacyl-thioester dehydratase, animal type: Htd2.
28. trans-Hexadec-2-enoyl-[acp] <=> Hexadecanoyl-[acp]. Hexadecanoyl-[acp] + NADP+ <=> trans-Hexadec-2-enoyl-[acp] + NADPH + H+ (R04970, EC 2.3.1.85, 1.3.1.-). Catalysed by fatty acid synthase, animal type: 121444071, 121444583; mitochondrial enoyl-[acyl-carrier protein] reductase / trans-2-enoyl-CoA reductase: Mecr.

Fatty acid biosynthesis, initiation (module M00082, complete in this genome)
1. Acetyl-CoA <=> Malonyl-CoA. ATP + Acetyl-CoA + HCO3- <=> ADP + Orthophosphate + Malonyl-CoA (R00742, EC 6.4.1.2). Catalysed by acetyl-CoA carboxylase / biotin carboxylase 2: Acacb (121446056); acetyl-CoA carboxylase / biotin carboxylase 1: Acaca (121456289).
2. Malonyl-CoA => Malonyl-[acyl-carrier protein]. Malonyl-CoA + Acyl-carrier protein <=> CoA + Malonyl-[acyl-carrier protein] (R01626, EC 2.3.1.39, 2.3.1.85). Catalysed by [acyl-carrier-protein] S-malonyltransferase: Mcat (121461418); fatty acid synthase, animal type: 121444071, 121444583.
3. From the substrate of step 1: Acetyl-CoA => Acetyl-[acyl-carrier protein]. Acetyl-CoA + Acyl-carrier protein <=> CoA + Acetyl-[acyl-carrier protein] (R01624, EC 2.3.1.85). Catalysed by fatty acid synthase, animal type: 121444071, 121444583.
4. Acetyl-[acyl-carrier protein] + Malonyl-[acyl-carrier protein] => Acetoacetyl-[acp]. Reaction R04355 (121444071, 121444583, Oxsm), as in step 1 of module M00083.

Further reactions
* Hexadecanoic acid => Palmitoyl-CoA. ATP + Hexadecanoic acid + CoA <=> AMP + Palmitoyl-CoA + Diphosphate (R01280, EC 6.2.1.3). Catalysed by long-chain-fatty-acid---CoA ligase: Acsl5 (121454330), Acsl6 (121456276), 121436875, 121437131, Acsl3 (121446869), Acsl1 (121433817); long-chain-fatty-acid---CoA ligase: 121459600, Acsbg2 (121459819), Acsbg1 (121438369).
* Acyl-[acyl-carrier protein] + Malonyl-[acyl-carrier protein] => 3-Oxoacyl-[acyl-carrier protein]. Acyl-[acyl-carrier protein] + Malonyl-[acyl-carrier protein] <=> 3-Oxoacyl-[acyl-carrier protein] + CO2 + Acyl-carrier protein (R02768, EC 2.3.1.179). Catalysed by 3-oxoacyl-[acyl-carrier-protein] synthase II: Oxsm.
* 3-Oxoacyl-[acyl-carrier protein] <=> (3R)-3-Hydroxyacyl-[acyl-carrier protein]. (3R)-3-Hydroxyacyl-[acyl-carrier protein] + NADP+ <=> 3-Oxoacyl-[acyl-carrier protein] + NADPH + H+ (R02767, EC 1.1.1.-). Catalysed by carbonyl reductase 4 / 3-oxoacyl-[acyl-carrier protein] reductase beta subunit: Cbr4.
* (3R)-3-Hydroxyacyl-[acyl-carrier protein] <=> trans-2,3-Dehydroacyl-[acyl-carrier protein]. (3R)-3-Hydroxyacyl-[acyl-carrier protein] <=> trans-2,3-Dehydroacyl-[acyl-carrier protein] + H2O (R10208, EC 4.2.1.-). Catalysed by 3-hydroxyacyl-thioester dehydratase, animal type: Htd2.
* trans-2,3-Dehydroacyl-[acyl-carrier protein] <=> Acyl-[acyl-carrier protein]. Acyl-[acyl-carrier protein] + NADP+ <=> trans-2,3-Dehydroacyl-[acyl-carrier protein] + NADPH + H+ (R01404, EC 1.3.1.-). Catalysed by fatty acid synthase, animal type: 121444071, 121444583; mitochondrial enoyl-[acyl-carrier protein] reductase / trans-2-enoyl-CoA reductase: Mecr.
* Hexadecanoyl-[acp] + Malonyl-[acyl-carrier protein] => 3-Oxostearoyl-[acp]. Hexadecanoyl-[acp] + Malonyl-[acyl-carrier protein] <=> 3-Oxostearoyl-[acp] + Acyl-carrier protein + CO2 (R07762, EC 2.3.1.179). Catalysed by 3-oxoacyl-[acyl-carrier-protein] synthase II: Oxsm.
* Octanoyl-[acp] => Octanoic acid. Octanoyl-[acp] + H2O <=> Acyl-carrier protein + Octanoic acid (R08157, EC 3.1.2.21). Catalysed by medium-chain acyl-[acyl-carrier-protein] hydrolase: Olah (121432539).
* Decanoyl-[acp] => Decanoic acid. Decanoyl-[acp] + H2O <=> Acyl-carrier protein + Decanoic acid (R08158, EC 3.1.2.21). Catalysed by medium-chain acyl-[acyl-carrier-protein] hydrolase: Olah.
* Dodecanoyl-[acyl-carrier protein] => Dodecanoic acid. Dodecanoyl-[acyl-carrier protein] + H2O <=> Acyl-carrier protein + Dodecanoic acid (R04014, EC 3.1.2.21). Catalysed by medium-chain acyl-[acyl-carrier-protein] hydrolase: Olah.
* Tetradecanoyl-[acp] => Tetradecanoic acid. Tetradecanoyl-[acp] + H2O <=> Acyl-carrier protein + Tetradecanoic acid (R08159, EC 3.1.2.14). Catalysed by fatty acid synthase, animal type: 121444071, 121444583.
* Hexadecanoyl-[acp] => Hexadecanoic acid. Hexadecanoyl-[acp] + H2O <=> Acyl-carrier protein + Hexadecanoic acid (R01706, EC 2.3.1.85). Catalysed by fatty acid synthase, animal type: 121444071, 121444583.
* Malonyl-CoA + Acetyl-CoA => Long-chain fatty acid. Acetyl-CoA + n Malonyl-CoA + 2n NADPH + 2n H+ <=> Long-chain fatty acid + n CO2 + 2n NADP+ + (n+1) CoA + n H2O (R05188, EC 2.3.1.85). Catalysed by fatty acid synthase, animal type: 121444071, 121444583.
* Long-chain fatty acid => Long-chain acyl-CoA. ATP + Long-chain fatty acid + CoA <=> AMP + Diphosphate + Long-chain acyl-CoA (R00390, EC 6.2.1.3). Catalysed by long-chain-fatty-acid---CoA ligase: Acsl5, Acsl6, 121436875, 121437131, Acsl3, Acsl1; long-chain-fatty-acid---CoA ligase: 121459600, Acsbg2, Acsbg1.
* Malonate => Malonyl-CoA. ATP + Malonate + CoA <=> AMP + Diphosphate + Malonyl-CoA (R12300, EC 6.2.1.76, 6.2.1.-). Catalysed by malonyl-CoA/methylmalonyl-CoA synthetase: Acsf3 (121446712).
* Long-chain acyl-[acyl-carrier protein] => Long-chain fatty acid. Long-chain acyl-[acyl-carrier protein] + H2O <=> Acyl-carrier protein + Long-chain fatty acid (R12329, EC 3.1.2.21). Catalysed by medium-chain acyl-[acyl-carrier-protein] hydrolase: Olah.

Other genes on the map
* Hsd17b8 (121435293): estradiol 17-beta-dehydrogenase 8 isoform X1 [K13370; EC 1.1.1.62, 1.1.1.239]

Compounds on the reference map, across all species
Acetyl-CoA; Malonyl-CoA; Palmitoyl-CoA; Acyl-[acyl-carrier protein]; Acyl-carrier protein; Hexadecanoic acid; Malonate; Long-chain fatty acid; 3-Oxoacyl-[acyl-carrier protein]; trans-2,3-Dehydroacyl-[acyl-carrier protein]; (9Z)-Octadecenoic acid; Oleoyl-[acyl-carrier protein]; Malonyl-[acyl-carrier protein]; (3R)-3-Hydroxyacyl-[acyl-carrier protein]; Octadecanoic acid; Decanoic acid; Dodecanoic acid; Long-chain acyl-CoA; Acetyl-[acyl-carrier protein]; Octadecanoyl-[acyl-carrier protein]; cis-Dec-3-enoyl-[acp]; But-2-enoyl-[acyl-carrier protein]; (3R)-3-Hydroxybutanoyl-[acyl-carrier protein]; (3R)-3-Hydroxydecanoyl-[acyl-carrier protein]; (3R)-3-Hydroxyoctanoyl-[acyl-carrier protein]; (3R)-3-Hydroxypalmitoyl-[acyl-carrier protein]; (3R)-3-Hydroxytetradecanoyl-[acyl-carrier protein]; Dodecanoyl-[acyl-carrier protein]; Acetoacetyl-[acp]; Butyryl-[acp]; 3-Oxohexanoyl-[acp]; (3R)-3-Hydroxyhexanoyl-[acyl-carrier protein]; trans-Hex-2-enoyl-[acp]; Hexanoyl-[acp]; 3-Oxooctanoyl-[acp]; trans-Oct-2-enoyl-[acp]; Octanoyl-[acp]; 3-Oxodecanoyl-[acp]; trans-Dec-2-enoyl-[acp]; Decanoyl-[acp]; 3-Oxododecanoyl-[acp]; (3R)-3-Hydroxydodecanoyl-[acyl-carrier protein]; trans-Dodec-2-enoyl-[acp]; 3-Oxotetradecanoyl-[acp]; trans-Tetradec-2-enoyl-[acp]; Tetradecanoyl-[acp]; 3-Oxohexadecanoyl-[acp]; trans-Hexadec-2-enoyl-[acp]; Hexadecanoyl-[acp]; Octanoic acid; Tetradecanoic acid; (9Z)-Hexadecenoic acid; 3-Oxostearoyl-[acp]; (3R)-3-Hydroxyoctadecanoyl-[acyl-carrier protein]; (2E)-Octadecenoyl-[acp]; Hexadecenoyl-[acyl-carrier protein]; Long-chain acyl-[acyl-carrier protein]; n-7 Unsaturated acyl-[acyl-carrier protein]

Modules complete in this genome
* beta-Oxidation, acyl-CoA synthesis (M00086)
* Fatty acid biosynthesis, initiation (M00082)
* Fatty acid biosynthesis, elongation (M00083)
* Fatty acid biosynthesis in mitochondria, animals (M00873)

Related pathways
* Citrate cycle (TCA cycle); Fatty acid elongation; Fatty acid degradation; beta-Alanine metabolism; Glycerolipid metabolism; Glycerophospholipid metabolism; Pyruvate metabolism; Lipoic acid metabolism
